One subsystem of EMBL GEMs Caldilinea aerophila DSM 14535 NBRC 104270, a genome-scale metabolic model of Caldilinea aerophila DSM 14535 NBRC 104270: 99 reactions and 18 genes.
The model file names no subsystems; reactions are grouped by the subsystem or pathway that their identifiers have in BiGG, VMH, KEGG or MetaCyc, so a group may be only a fragment of its pathway.

1. Acyl-(acyl carrier protein):phosphate acyltransferase (C12:0)
   Dodecanoyl-ACP (n-C12:0ACP) + H+ + Phosphate → Acyl carrier protein + Dodecanoly-phosphate (n-C12:0)  (cytosol)
   Genes: WP_044276186.1

2. Acyl-phosphate:glycerol-3-phosphate acyltransferase (C12:0)
   Dodecanoly-phosphate (n-C12:0) + Glycerol 3-phosphate → 1-dodecanoyl-sn-glycerol 3-phosphate + H+ + Phosphate  (cytosol)
   Genes: WP_014433321.1 or WP_083857465.1

3. 1-tetradecanoyl-sn-glycerol 3-phosphate O-acyltransferase (n-C12:0), EC 2.3.1.51
   1-dodecanoyl-sn-glycerol 3-phosphate + Dodecanoyl-ACP (n-C12:0ACP) → Acyl carrier protein + 1,2-didodecanoyl-sn-glycerol 3-phosphate  (cytosol)

4. CDP-diacylglycerol synthetase (n-C12:0), EC 2.7.7.41
   CTP + H+ + 1,2-didodecanoyl-sn-glycerol 3-phosphate → CDP-1,2-didodecanoylglycerol + Diphosphate  (cytosol)
   Genes: WP_014433804.1 or WP_083857751.1

5. Phosphatidylglycerol synthase (n-C12:0), EC 2.7.8.5
   CDP-1,2-didodecanoylglycerol + Glycerol 3-phosphate → CMP + H+ + Phosphatidylglycerophosphate (didodecanoyl, n-C12:0)  (cytosol)

6. Acylphosphatase (C12:0)
   Dodecanoly-phosphate (n-C12:0) + H2O → Dodecanoate (n-C12:0) + 2 H+ + Phosphate  (cytosol)
   Genes: WP_014434756.1

7. 2-acyl-glycerophospho-ethanolamine acyltransferase (n-C12:0)
   2-Acyl-sn-glycero-3-phosphoethanolamine (n-C12:0) + ATP + Dodecanoate (n-C12:0) → AMP + Phosphatidylethanolamine (didodecanoyl, n-C12:0) + Diphosphate  (cytosol)
   Genes: WP_044276055.1

8. 2-acyl-glycerophospho-glycerol acyltransferase (n-C12:0)
   2-Acyl-sn-glycero-3-phosphoglycerol (n-C12:0) + ATP + Dodecanoate (n-C12:0) → AMP + Phosphatidylglycerol (didodecanoyl, n-C12:0) + Diphosphate  (cytosol)
   Genes: WP_044276055.1

9. Acyl-(acyl carrier protein):phosphate acyltransferase (C14:0)
   H+ + Myristoyl-ACP (n-C14:0ACP) + Phosphate → Acyl carrier protein + Tetradecanoyl-phosphate (n-C14:0)  (cytosol)
   Genes: WP_044276186.1

10. Acylphosphatase (C14:0)
   H2O + Tetradecanoyl-phosphate (n-C14:0) → 2 H+ + Phosphate + Tetradecanoate (n-C14:0)  (cytosol)
   Genes: WP_014434756.1

11. 2-acyl-glycerophospho-ethanolamine acyltransferase (n-C14:0)
   2-Acyl-sn-glycero-3-phosphoethanolamine (n-C14:0) + ATP + Tetradecanoate (n-C14:0) → AMP + Phosphatidylethanolamine (ditetradecanoyl, n-C14:0) + Diphosphate  (cytosol)
   Genes: WP_044276055.1

12. 2-acyl-glycerophospho-glycerol acyltransferase (n-C14:0)
   2-Acyl-sn-glycero-3-phosphoglycerol (n-C14:0) + ATP + Tetradecanoate (n-C14:0) → AMP + Phosphatidylglycerol (ditetradecanoyl, n-C14:0) + Diphosphate  (cytosol)
   Genes: WP_044276055.1

13. Acyl-(acyl carrier protein):phosphate acyltransferase (C14:1)
   H+ + Phosphate + Cis-tetradec-7-enoyl-[acyl-carrier protein] (n-C14:1) → Acyl carrier protein + Tetradecanoyl-phosphate (n-C14:1)  (cytosol)
   Genes: WP_044276186.1

14. Acyl-phosphate:glycerol-3-phosphate acyltransferase (C14:1)
   Glycerol 3-phosphate + Tetradecanoyl-phosphate (n-C14:1) → 1-tetradec-7-enoyl-sn-glycerol 3-phosphate + H+ + Phosphate  (cytosol)
   Genes: WP_014433321.1 or WP_083857465.1

15. 1-tetradec-7-enoyl-sn-glycerol 3-phosphate O-acyltransferase (n-C14:1), EC 2.3.1.51
   1-tetradec-7-enoyl-sn-glycerol 3-phosphate + Cis-tetradec-7-enoyl-[acyl-carrier protein] (n-C14:1) → Acyl carrier protein + 1,2-ditetradec-7-enoyl-sn-glycerol 3-phosphate  (cytosol)

16. CDP-diacylglycerol synthetase (n-C14:1), EC 2.7.7.41
   CTP + H+ + 1,2-ditetradec-7-enoyl-sn-glycerol 3-phosphate → CDP-1,2-ditetradec-7-enoylglycerol + Diphosphate  (cytosol)
   Genes: WP_083857751.1

17. Phosphatidylglycerol synthase (n-C14:1)
   CDP-1,2-ditetradec-7-enoylglycerol + Glycerol 3-phosphate → CMP + H+ + Phosphatidylglycerophosphate (ditetradec-7-enoyl, n-C14:1)  (cytosol)

18. Acylphosphatase (C14:1)
   H2O + Tetradecanoyl-phosphate (n-C14:1) → 2 H+ + Phosphate + Tetradecenoate (n-C14:1)  (cytosol)
   Genes: WP_014434756.1

19. 2-acyl-glycerophospho-ethanolamine acyltransferase (n-C14:1)
   2-Acyl-sn-glycero-3-phosphoethanolamine (n-C14:1) + ATP + Tetradecenoate (n-C14:1) → AMP + Phosphatidylethanolamine (ditetradec-7-enoyl, n-C14:1) + Diphosphate  (cytosol)
   Genes: WP_044276055.1

20. 2-acyl-glycerophospho-glycerol acyltransferase (n-C14:1)
   2-Acyl-sn-glycero-3-phosphoglycerol (n-C14:1) + ATP + Tetradecenoate (n-C14:1) → AMP + Phosphatidylglycerol (ditetradec-7-enoyl, n-C14:1) + Diphosphate  (cytosol)
   Genes: WP_044276055.1

21. Acyl-(acyl carrier protein):phosphate acyltransferase (C16:0)
   H+ + Palmitoyl-ACP (n-C16:0ACP) + Phosphate → Acyl carrier protein + Hexadecanoyl-phosphate (n-C16:0)  (cytosol)
   Genes: WP_044276186.1

22. Acyl-phosphate:glycerol-3-phosphate acyltransferase (C16:0)
   Glycerol 3-phosphate + Hexadecanoyl-phosphate (n-C16:0) → 1-hexadecanoyl-sn-glycerol 3-phosphate + H+ + Phosphate  (cytosol)
   Genes: WP_014433321.1 or WP_083857465.1

23. 1-hexadecanoyl-sn-glycerol 3-phosphate O-acyltransferase (n-C16:0), EC 2.3.1.51
   1-hexadecanoyl-sn-glycerol 3-phosphate + Palmitoyl-ACP (n-C16:0ACP) → Acyl carrier protein + 1,2-dihexadecanoyl-sn-glycerol 3-phosphate  (cytosol)
   Genes: WP_014433729.1 or WP_014433730.1

24. CDP-diacylglycerol synthetase (n-C16:0), EC 2.7.7.41
   CTP + H+ + 1,2-dihexadecanoyl-sn-glycerol 3-phosphate → CDP-1,2-dihexadecanoylglycerol + Diphosphate  (cytosol)
   Genes: WP_014433804.1 or WP_083857751.1

25. Phosphatidylserine syntase (n-C16:0), EC 2.7.8.8
   CDP-1,2-dihexadecanoylglycerol + L-Serine → CMP + H+ + Phosphatidylserine (dihexadecanoyl, n-C16:0)  (cytosol)

26. Phosphatidylserine decarboxylase (n-C16:0), EC 4.1.1.65
   H+ + Phosphatidylserine (dihexadecanoyl, n-C16:0) → CO2 + Phosphatidylethanolamine (dihexadecanoyl, n-C16:0)  (cytosol)

27. Phosphatidate phosphatase (n-C16:0), EC 3.1.3.4
   H2O + 1,2-dihexadecanoyl-sn-glycerol 3-phosphate → 1,2-Diacyl-sn-glycerol (dihexadecanoyl, n-C16:0) + Phosphate  (cytosol)

28. Diacylglycerol kinase (n-C16:0), EC 2.7.1.107
   1,2-Diacyl-sn-glycerol (dihexadecanoyl, n-C16:0) + ATP → ADP + H+ + 1,2-dihexadecanoyl-sn-glycerol 3-phosphate  (cytosol)
   Genes: WP_083857410.1 or WP_083857520.1

29. Acylphosphatase (C16:0)
   H2O + Hexadecanoyl-phosphate (n-C16:0) → 2 H+ + Hexadecanoate (n-C16:0) + Phosphate  (cytosol)
   Genes: WP_014434756.1

30. 2-acyl-glycerophospho-ethanolamine acyltransferase (n-C16:0), EC 2.3.1.40
   2-Acyl-sn-glycero-3-phosphoethanolamine (n-C16:0) + ATP + Hexadecanoate (n-C16:0) → AMP + Phosphatidylethanolamine (dihexadecanoyl, n-C16:0) + Diphosphate  (cytosol)
   Genes: WP_044276055.1

31. 2-acyl-glycerophospho-glycerol acyltransferase (n-C16:0)
   2-Acyl-sn-glycero-3-phosphoglycerol (n-C16:0) + ATP + Hexadecanoate (n-C16:0) → AMP + Phosphatidylglycerol (dihexadecanoyl, n-C16:0) + Diphosphate  (cytosol)
   Genes: WP_044276055.1

32. Acyl-(acyl carrier protein):phosphate acyltransferase (C16:1)
   H+ + Cis-hexadec-9-enoyl-[acyl-carrier protein] (n-C16:1) + Phosphate → Acyl carrier protein + Hexadecanoyl-phosphate (n-C16:1)  (cytosol)
   Genes: WP_044276186.1

33. Acyl-phosphate:glycerol-3-phosphate acyltransferase (C16:1)
   Glycerol 3-phosphate + Hexadecanoyl-phosphate (n-C16:1) → 1-hexadec-9-enoyl-sn-glycerol 3-phosphate + H+ + Phosphate  (cytosol)
   Genes: WP_014433321.1 or WP_083857465.1

34. 1-hexadec-7-enoyl-sn-glycerol 3-phosphate O-acyltransferase (n-C16:1), EC 2.3.1.51
   1-hexadec-9-enoyl-sn-glycerol 3-phosphate + Cis-hexadec-9-enoyl-[acyl-carrier protein] (n-C16:1) → Acyl carrier protein + 1,2-dihexadec-9-enoyl-sn-glycerol 3-phosphate  (cytosol)
   Genes: WP_014433730.1

35. CDP-diacylglycerol synthetase (n-C16:1), EC 2.7.7.41
   CTP + H+ + 1,2-dihexadec-9-enoyl-sn-glycerol 3-phosphate → CDP-1,2-dihexadec-9-enoylglycerol + Diphosphate  (cytosol)
   Genes: WP_014433804.1 or WP_083857751.1

36. Phosphatidylglycerol synthase (n-C16:1), EC 2.7.8.5
   CDP-1,2-dihexadec-9-enoylglycerol + Glycerol 3-phosphate → CMP + H+ + Phosphatidylglycerophosphate (dihexadec-9-enoyl, n-C16:1)  (cytosol)

37. Phosphatidate phosphatase (n-C16:1)
   H2O + 1,2-dihexadec-9-enoyl-sn-glycerol 3-phosphate → 1,2-Diacyl-sn-glycerol (dihexadec-9-enoyl, n-C16:1) + Phosphate  (cytosol)

38. Diacylglycerol kinase (n-C16:1)
   1,2-Diacyl-sn-glycerol (dihexadec-9-enoyl, n-C16:1) + ATP → ADP + H+ + 1,2-dihexadec-9-enoyl-sn-glycerol 3-phosphate  (cytosol)
   Genes: WP_083857410.1 or WP_083857520.1

39. Acylphosphatase (C16:1)
   H2O + Hexadecanoyl-phosphate (n-C16:1) → 2 H+ + Hexadecenoate (n-C16:1) + Phosphate  (cytosol)
   Genes: WP_014434756.1

40. 2-acyl-glycerophospho-ethanolamine acyltransferase (n-C16:1)
   2-Acyl-sn-glycero-3-phosphoethanolamine (n-C16:1) + ATP + Hexadecenoate (n-C16:1) → AMP + Phosphatidylethanolamine (dihexadec-9enoyl, n-C16:1) + Diphosphate  (cytosol)
   Genes: WP_044276055.1

41. 2-acyl-glycerophospho-glycerol acyltransferase (n-C16:1)
   2-Acyl-sn-glycero-3-phosphoglycerol (n-C16:1) + ATP + Hexadecenoate (n-C16:1) → AMP + Phosphatidylglycerol (dihexadec-9-enoyl, n-C16:1) + Diphosphate  (cytosol)
   Genes: WP_044276055.1

42. Acyl-(acyl carrier protein):phosphate acyltransferase (C18:0)
   H+ + Octadecanoyl-ACP (n-C18:0ACP) + Phosphate → Acyl carrier protein + Octadecanoyl-phosphate (n-C18:0)  (cytosol)
   Genes: WP_044276186.1

43. Acyl-phosphate:glycerol-3-phosphate acyltransferase (C18:0)
   Glycerol 3-phosphate + Octadecanoyl-phosphate (n-C18:0) → 1-octadecanoyl-sn-glycerol 3-phosphate + H+ + Phosphate  (cytosol)
   Genes: WP_014433321.1 or WP_083857465.1

44. 1-octadecanoyl-sn-glycerol 3-phosphate O-acyltransferase (n-C18:0), EC 2.3.1.51
   1-octadecanoyl-sn-glycerol 3-phosphate + Octadecanoyl-ACP (n-C18:0ACP) → Acyl carrier protein + 1,2-dioctadecanoyl-sn-glycerol 3-phosphate  (cytosol)
   Genes: WP_014433730.1

45. CDP-diacylglycerol synthetase (n-C18:0), EC 2.7.7.41
   CTP + H+ + 1,2-dioctadecanoyl-sn-glycerol 3-phosphate → CDP-1,2-dioctadecanoylglycerol + Diphosphate  (cytosol)
   Genes: WP_014433804.1 or WP_083857751.1

46. Phosphatidylserine syntase (n-C18:0), EC 2.7.8.8
   CDP-1,2-dioctadecanoylglycerol + L-Serine → CMP + H+ + Phosphatidylserine (dioctadecanoyl, n-C18:0)  (cytosol)

47. Phosphatidylserine decarboxylase (n-C18:0), EC 4.1.1.65
   H+ + Phosphatidylserine (dioctadecanoyl, n-C18:0) → CO2 + Phosphatidylethanolamine (dioctadecanoyl, n-C18:0)  (cytosol)

48. Phosphatidate phosphatase (n-C18:0)
   H2O + 1,2-dioctadecanoyl-sn-glycerol 3-phosphate → 1,2-Diacyl-sn-glycerol (dioctadecanoyl, n-C18:0) + Phosphate  (cytosol)

49. Diacylglycerol kinase (n-C18:0)
   1,2-Diacyl-sn-glycerol (dioctadecanoyl, n-C18:0) + ATP → ADP + H+ + 1,2-dioctadecanoyl-sn-glycerol 3-phosphate  (cytosol)
   Genes: WP_083857410.1 or WP_083857520.1

50. Acylphosphatase (C18:0)
   H2O + Octadecanoyl-phosphate (n-C18:0) → 2 H+ + Octadecanoate (n-C18:0) + Phosphate  (cytosol)
   Genes: WP_014434756.1

51. 2-acyl-glycerophospho-ethanolamine acyltransferase (n-C18:0), EC 2.3.1.40
   2-Acyl-sn-glycero-3-phosphoethanolamine (n-C18:0) + ATP + Octadecanoate (n-C18:0) → AMP + Phosphatidylethanolamine (dioctadecanoyl, n-C18:0) + Diphosphate  (cytosol)
   Genes: WP_044276055.1

52. 2-acyl-glycerophospho-glycerol acyltransferase (n-C18:0)
   2-Acyl-sn-glycero-3-phosphoglycerol (n-C18:0) + ATP + Octadecanoate (n-C18:0) → AMP + Phosphatidylglycerol (dioctadecanoyl, n-C18:0) + Diphosphate  (cytosol)
   Genes: WP_044276055.1

53. Acyl-(acyl carrier protein):phosphate acyltransferase (C18:1)
   H+ + Cis-octadec-11-enoyl-[acyl-carrier protein] (n-C18:1) + Phosphate → Acyl carrier protein + Octadecanoyl-phosphate (n-C18:1)  (cytosol)
   Genes: WP_044276186.1

54. Acyl-phosphate:glycerol-3-phosphate acyltransferase (C18:1)
   Glycerol 3-phosphate + Octadecanoyl-phosphate (n-C18:1) → 1-octadec-11-enoyl-sn-glycerol 3-phosphate + H+ + Phosphate  (cytosol)
   Genes: WP_014433321.1 or WP_083857465.1

55. 1-octadec-7-enoyl-sn-glycerol 3-phosphate O-acyltransferase (n-C18:1), EC 2.3.1.51
   1-octadec-11-enoyl-sn-glycerol 3-phosphate + Cis-octadec-11-enoyl-[acyl-carrier protein] (n-C18:1) → Acyl carrier protein + 1,2-dioctadec-11-enoyl-sn-glycerol 3-phosphate  (cytosol)
   Genes: WP_014433730.1

56. CDP-diacylglycerol synthetase (n-C18:1), EC 2.7.7.41
   CTP + H+ + 1,2-dioctadec-11-enoyl-sn-glycerol 3-phosphate → CDP-1,2-dioctadec-11-enoylglycerol + Diphosphate  (cytosol)
   Genes: WP_014433804.1 or WP_083857751.1

57. Phosphatidylserine syntase (n-C18:1), EC 2.7.8.8
   CDP-1,2-dioctadec-11-enoylglycerol + L-Serine → CMP + H+ + Phosphatidylserine (dioctadec-11-enoyl, n-C18:1)  (cytosol)

58. Phosphatidylserine decarboxylase (n-C18:1), EC 4.1.1.65
   H+ + Phosphatidylserine (dioctadec-11-enoyl, n-C18:1) → CO2 + Phosphatidylethanolamine (dioctadec-11-enoyl, n-C18:1)  (cytosol)

59. Acylphosphatase (C18:1)
   H2O + Octadecanoyl-phosphate (n-C18:1) → 2 H+ + Octadecenoate (n-C18:1) + Phosphate  (cytosol)
   Genes: WP_014434756.1

60. 2-acyl-glycerophospho-glycerol acyltransferase (n-C18:1)
   2-Acyl-sn-glycero-3-phosphoglycerol (n-C18:1) + ATP + Octadecenoate (n-C18:1) → AMP + Phosphatidylglycerol (dioctadec-11-enoyl, n-C18:1) + Diphosphate  (cytosol)
   Genes: WP_044276055.1

61. Diacylglycerol kinase (n-C12:0)
   1,2-Diacyl-sn-glycerol (didodecanoyl, n-C12:0) + ATP → ADP + H+ + 1,2-didodecanoyl-sn-glycerol 3-phosphate  (cytosol)
   Genes: WP_083857410.1 or WP_083857520.1

62. Diacylglycerol kinase (n-C14:0)
   1,2-Diacyl-sn-glycerol (ditetradecanoyl, n-C14:0) + ATP → ADP + H+ + 1,2-ditetradecanoyl-sn-glycerol 3-phosphate  (cytosol)
   Genes: WP_083857410.1 or WP_083857520.1

63. CDP-diacylglycerol synthetase (n-C14:0), EC 2.7.7.41
   CTP + H+ + 1,2-ditetradecanoyl-sn-glycerol 3-phosphate → CDP-1,2-ditetradecanoylglycerol + Diphosphate  (cytosol)
   Genes: WP_014433804.1 or WP_083857751.1

64. Phosphatidylglycerol synthase (n-C14:0)
   CDP-1,2-ditetradecanoylglycerol + Glycerol 3-phosphate → CMP + H+ + Phosphatidylglycerophosphate (ditetradecanoyl, n-C14:0)  (cytosol)

65. Diacylglycerol kinase (n-C14:1)
   1,2-Diacyl-sn-glycerol (ditetradec-7-enoyl, n-C14:1) + ATP → ADP + H+ + 1,2-ditetradec-7-enoyl-sn-glycerol 3-phosphate  (cytosol)
   Genes: WP_083857410.1 or WP_083857520.1

66. Diacylglycerol kinase (n-C18:1)
   1,2-Diacyl-sn-glycerol (dioctadec-11-enoyl, n-C18:1) + ATP → ADP + H+ + 1,2-dioctadec-11-enoyl-sn-glycerol 3-phosphate  (cytosol)
   Genes: WP_083857410.1 or WP_083857520.1

67. Lysophospholipase L2 (2-acylglycerophosphoethanolamine, n-C16:0), EC 3.1.1.5
   2-Acyl-sn-glycero-3-phosphoethanolamine (n-C16:0) + H2O → Sn-Glycero-3-phosphoethanolamine + H+ + Hexadecanoate (n-C16:0)  (cytosol)
   Genes: WP_014431567.1

68. Glycerophosphodiester phosphodiesterase (Glycerophosphoethanolamine), EC 3.1.4.46
   Sn-Glycero-3-phosphoethanolamine + H2O → Ethanolamine + Glycerol 3-phosphate + H+  (cytosol)
   Genes: WP_014431554.1 or WP_014434661.1 or WP_083857391.1

69. Glycerol-3-phosphate dehydrogenase (NAD), EC 1.1.1.94
   Glycerol 3-phosphate + Nicotinamide adenine dinucleotide ⇌ Dihydroxyacetone phosphate + H+ + Nicotinamide adenine dinucleotide - reduced  (cytosol)
   Genes: WP_014432621.1 or WP_014433957.1

70. Lysophospholipase L2 (2-acylglycerophosphoethanolamine, n-C18:0), EC 3.1.1.5
   2-Acyl-sn-glycero-3-phosphoethanolamine (n-C18:0) + H2O → Sn-Glycero-3-phosphoethanolamine + H+ + Octadecanoate (n-C18:0)  (cytosol)
   Genes: WP_014431567.1

71. Lysophospholipase L2 (2-acylglycerophosphoethanolamine, n-C18:1)
   2-Acyl-sn-glycero-3-phosphoethanolamine (n-C18:1) + H2O → Sn-Glycero-3-phosphoethanolamine + H+ + Octadecenoate (n-C18:1)  (cytosol)

72. Lysophospholipase L2 (2-acylglycerophosphoglycerol, n-C12:0)
   2-Acyl-sn-glycero-3-phosphoglycerol (n-C12:0) + H2O → Dodecanoate (n-C12:0) + Glycerophosphoglycerol + H+  (cytosol)

73. Glycerophosphodiester phosphodiesterase (Glycerophosphoglycerol), EC 3.1.4.46
   Glycerophosphoglycerol + H2O → Glycerol + Glycerol 3-phosphate + H+  (cytosol)
   Genes: WP_014431554.1 or WP_014434661.1

74. Lysophospholipase L2 (2-acylglycerophosphoglycerol, n-C14:1)
   2-Acyl-sn-glycero-3-phosphoglycerol (n-C14:1) + H2O → Glycerophosphoglycerol + H+ + Tetradecenoate (n-C14:1)  (cytosol)

75. Lysophospholipase L2 (2-acylglycerophosphoglycerol, n-C16:1)
   2-Acyl-sn-glycero-3-phosphoglycerol (n-C16:1) + H2O → Glycerophosphoglycerol + H+ + Hexadecenoate (n-C16:1)  (cytosol)

76. Phosphatidate phosphatase (periplasmic, n-C12:0)
   H2O + 1,2-didodecanoyl-sn-glycerol 3-phosphate → 1,2-Diacyl-sn-glycerol (didodecanoyl, n-C12:0) + Phosphate  (periplasm)

77. Phosphatidate phosphatase (periplasmic, n-C14:1)
   H2O + 1,2-ditetradec-7-enoyl-sn-glycerol 3-phosphate → 1,2-Diacyl-sn-glycerol (ditetradec-7-enoyl, n-C14:1) + Phosphate  (periplasm)

78. Phosphatidate phosphatase (periplasmic, n-C18:1)
   H2O + 1,2-dioctadec-11-enoyl-sn-glycerol 3-phosphate → 1,2-Diacyl-sn-glycerol (dioctadec-11-enoyl, n-C18:1) + Phosphate  (periplasm)

79. Phosphatidylglycerol phosphate phosphatase (periplasm, n-C14:0), EC 3.1.3.27
   H2O + Phosphatidylglycerophosphate (didodecanoyl, n-C12:0) → Phosphatidylglycerol (didodecanoyl, n-C12:0) + Phosphate  (periplasm)

80. Phospholipase A1 (phosphatidylglycerol, n-C12:0) (periplasm)
   H2O + Phosphatidylglycerol (didodecanoyl, n-C12:0) → 2-Acyl-sn-glycero-3-phosphoglycerol (n-C12:0) + Dodecanoate (n-C12:0) + H+  (periplasm)

81. Phosphatidylglycerol phosphate phosphatase (periplasm, n-C14:0)
   H2O + Phosphatidylglycerophosphate (ditetradecanoyl, n-C14:0) → Phosphatidylglycerol (ditetradecanoyl, n-C14:0) + Phosphate  (periplasm)

82. Cardiolipin synthase (periplasmic, n-C14:0)
   2 Phosphatidylglycerol (ditetradecanoyl, n-C14:0) ⇌ Cardiolipin (tetratetradecanoyl, n-C14:0) + Glycerol  (periplasm)
   Genes: WP_014432281.1

83. Cardiolipin hydrolase (periplasm, n-C14:0)
   Cardiolipin (tetratetradecanoyl, n-C14:0) + H2O → H+ + 1,2-ditetradecanoyl-sn-glycerol 3-phosphate + Phosphatidylglycerol (ditetradecanoyl, n-C14:0)  (periplasm)

84. Phosphatidate phosphatase (periplasmic, n-C14:0)
   H2O + 1,2-ditetradecanoyl-sn-glycerol 3-phosphate → 1,2-Diacyl-sn-glycerol (ditetradecanoyl, n-C14:0) + Phosphate  (periplasm)

85. Phospholipase A1 (phosphatidylglycerol, n-C14:0) (periplasm)
   H2O + Phosphatidylglycerol (ditetradecanoyl, n-C14:0) → 2-Acyl-sn-glycero-3-phosphoglycerol (n-C14:0) + H+ + Tetradecanoate (n-C14:0)  (periplasm)

86. Phosphatidylglycerol phosphate phosphatase (periplasm, n-C14:1)
   H2O + Phosphatidylglycerophosphate (ditetradec-7-enoyl, n-C14:1) → Phosphatidylglycerol (ditetradec-7-enoyl, n-C14:1) + Phosphate  (periplasm)

87. Phospholipase A1 (phosphatidylglycerol, n-C14:1) (periplasm)
   H2O + Phosphatidylglycerol (ditetradec-7-enoyl, n-C14:1) → 2-Acyl-sn-glycero-3-phosphoglycerol (n-C14:1) + H+ + Tetradecenoate (n-C14:1)  (periplasm)

88. Phosphatidylglycerol phosphate phosphatase (periplasm, n-C16:1), EC 3.1.3.27
   H2O + Phosphatidylglycerophosphate (dihexadec-9-enoyl, n-C16:1) → Phosphatidylglycerol (dihexadec-9-enoyl, n-C16:1) + Phosphate  (periplasm)

89. Phospholipase A1 (phosphatidylglycerol, n-C16:1) (periplasm)
   H2O + Phosphatidylglycerol (dihexadec-9-enoyl, n-C16:1) → 2-Acyl-sn-glycero-3-phosphoglycerol (n-C16:1) + H+ + Hexadecenoate (n-C16:1)  (periplasm)

90. Phospholipase A1 (phosphatidylethanolamine, n-C12:0) (periplasm)
   H2O + Phosphatidylethanolamine (didodecanoyl, n-C12:0) → 2-Acyl-sn-glycero-3-phosphoethanolamine (n-C12:0) + Dodecanoate (n-C12:0) + H+  (periplasm)

91. Phospholipase A1 (phosphatidylethanolamine, n-C14:0) (periplasm)
   H2O + Phosphatidylethanolamine (ditetradecanoyl, n-C14:0) → 2-Acyl-sn-glycero-3-phosphoethanolamine (n-C14:0) + H+ + Tetradecanoate (n-C14:0)  (periplasm)

92. Phospholipase A1 (phosphatidylethanolamine, n-C14:1) (periplasm)
   H2O + Phosphatidylethanolamine (ditetradec-7-enoyl, n-C14:1) → 2-Acyl-sn-glycero-3-phosphoethanolamine (n-C14:1) + H+ + Tetradecenoate (n-C14:1)  (periplasm)

93. Phospholipase A1 (phosphatidylethanolamine, n-C16:0) (periplasm), EC 3.1.1.32
   H2O + Phosphatidylethanolamine (dihexadecanoyl, n-C16:0) → 2-Acyl-sn-glycero-3-phosphoethanolamine (n-C16:0) + H+ + Hexadecanoate (n-C16:0)  (periplasm)

94. Phospholipase A1 (phosphatidylethanolamine, n-C16:1) (periplasm)
   H2O + Phosphatidylethanolamine (dihexadec-9enoyl, n-C16:1) → 2-Acyl-sn-glycero-3-phosphoethanolamine (n-C16:1) + H+ + Hexadecenoate (n-C16:1)  (periplasm)

95. Phospholipase A1 (phosphatidylethanolamine, n-C18:0) (periplasm), EC 3.1.1.32
   H2O + Phosphatidylethanolamine (dioctadecanoyl, n-C18:0) → 2-Acyl-sn-glycero-3-phosphoethanolamine (n-C18:0) + H+ + Octadecanoate (n-C18:0)  (periplasm)

96. Phospholipase A1 (phosphatidylethanolamine, n-C18:1) (periplasm)
   H2O + Phosphatidylethanolamine (dioctadec-11-enoyl, n-C18:1) → 2-Acyl-sn-glycero-3-phosphoethanolamine (n-C18:1) + H+ + Octadecenoate (n-C18:1)  (periplasm)

97. Phospholipase A1 (phosphatidylglycerol, n-C16:0) (periplasm)
   H2O + Phosphatidylglycerol (dihexadecanoyl, n-C16:0) → 2-Acyl-sn-glycero-3-phosphoglycerol (n-C16:0) + H+ + Hexadecanoate (n-C16:0)  (periplasm)

98. Phospholipase A1 (phosphatidylglycerol, n-C18:0) (periplasm)
   H2O + Phosphatidylglycerol (dioctadecanoyl, n-C18:0) → 2-Acyl-sn-glycero-3-phosphoglycerol (n-C18:0) + H+ + Octadecanoate (n-C18:0)  (periplasm)

99. Phospholipase A1 (phosphatidylglycerol, n-C18:1) (periplasm)
   H2O + Phosphatidylglycerol (dioctadec-11-enoyl, n-C18:1) → 2-Acyl-sn-glycero-3-phosphoglycerol (n-C18:1) + H+ + Octadecenoate (n-C18:1)  (periplasm)

Subsystem: Glycerophospholipid metabolism